Pyrimidine metabolism in Flexibacter flexilis DSM 6793
Subsystem of EMBL GEMs Flexibacter flexilis DSM 6793, a genome-scale metabolic model of Flexibacter flexilis DSM 6793. It holds 4 reactions and 3 genes.
The model file names no subsystems; reactions are grouped by the subsystem or pathway that their identifiers have in BiGG, VMH, KEGG or MetaCyc, so a group may be only a fragment of its pathway.

- DCMP + H+ + H2O ⇌ DUMP + Ammonium in the cytosol. DCMP deaminase (EC 3.5.4.12), encoded by WP_091513969.1.
- Cytidine + ITP → CMP + H+ + IDP in the cytosol. ITP:cytidine 5'-phosphotransferase (EC 2.7.1.48), encoded by WP_091511399.1.
- H+ + IDP + Phosphoenolpyruvate → ITP + Pyruvate in the cytosol. Pyruvate kinase(5) (EC 2.7.1.40), encoded by WP_091505998.1.
- ITP + Uridine → H+ + IDP + UMP in the cytosol. Uridine kinase (ITP:Uridine) (EC 2.7.1.48), encoded by WP_091511399.1.

Genes: WP_091513969.1, WP_091511399.1, WP_091505998.1